Organism: Lactuca sativa
Source: MapMan bin assignment (PLAZA 5.0)

Genes assigned to this bin (1):
- Lsat_1_v5_gn_9_90520

MapMan bin: Cell cycle organisation > mitosis and meiosis > meiotic recombination > meiotic crossover > class I interference-sensitive crossover pathway > MSH4-MSH5 Holliday junction stabilizing heterodimer > component MSH5
Identifier: 13.3.5.5.1.2.2
Parent bin: Cell cycle organisation > mitosis and meiosis > meiotic recombination > meiotic crossover > class I interference-sensitive crossover pathway > MSH4-MSH5 Holliday junction stabilizing heterodimer
